# Phenylalanine, tyrosine and tryptophan biosynthesis - Aeromicrobium sp. A1-2
KEGG pathway aeb00400
Organism: Aeromicrobium sp. A1-2 (Prokaryotes > Bacteria > Actinomycetota > Aeromicrobium)
Projected from a reference pathway through KEGG orthologs, so not all of it need apply to this organism.
Class: Metabolism > Amino acid metabolism

Shikimate pathway, phosphoenolpyruvate + erythrose-4P => chorismate (module M00022, partly present)
1) Phosphoenolpyruvate + D-Erythrose 4-phosphate => 2-Dehydro-3-deoxy-D-arabino-heptonate 7-phosphate. Phosphoenolpyruvate + D-Erythrose 4-phosphate + H2O <=> 2-Dehydro-3-deoxy-D-arabino-heptonate 7-phosphate + Orthophosphate (R01826, EC 2.5.1.54). Catalysed by 3-deoxy-7-phosphoheptulonate synthase: C6I20_05585.
2) 2-Dehydro-3-deoxy-D-arabino-heptonate 7-phosphate => 3-Dehydroquinate. 2-Dehydro-3-deoxy-D-arabino-heptonate 7-phosphate <=> 3-Dehydroquinate + Orthophosphate (R03083, EC 4.2.3.4). Catalysed by 3-dehydroquinate synthase: C6I20_09080.
3) 3-Dehydroquinate <=> 3-Dehydroshikimate. 3-Dehydroquinate <=> 3-Dehydroshikimate + H2O (R03084, EC 4.2.1.10). Catalysed by 3-dehydroquinate dehydratase II: aroQ (C6I20_13520).
4) 3-Dehydroshikimate <=> Shikimate. Reaction R02413. No gene is listed for this step.
5) Shikimate => Shikimate 3-phosphate. ATP + Shikimate <=> ADP + Shikimate 3-phosphate (R02412, EC 2.7.1.71). Catalysed by shikimate kinase: C6I20_09085.
6) Shikimate 3-phosphate <=> 5-O-(1-Carboxyvinyl)-3-phosphoshikimate. Phosphoenolpyruvate + Shikimate 3-phosphate <=> Orthophosphate + 5-O-(1-Carboxyvinyl)-3-phosphoshikimate (R03460, EC 2.5.1.19). Catalysed by 3-phosphoshikimate 1-carboxyvinyltransferase: aroA (C6I20_10650).
7) 5-O-(1-Carboxyvinyl)-3-phosphoshikimate => Chorismate. 5-O-(1-Carboxyvinyl)-3-phosphoshikimate <=> Chorismate + Orthophosphate (R01714, EC 4.2.3.5). Catalysed by chorismate synthase: aroC (C6I20_09090).

Tryptophan biosynthesis, chorismate => tryptophan (module M00023, partly present)
1) Chorismate => Anthranilate. Reaction R00985 or R00986. No gene is listed for this step.
2) Anthranilate <=> N-(5-Phospho-D-ribosyl)anthranilate. N-(5-Phospho-D-ribosyl)anthranilate + Diphosphate <=> Anthranilate + 5-Phospho-alpha-D-ribose 1-diphosphate (R01073, EC 2.4.2.18). Catalysed by anthranilate phosphoribosyltransferase: trpD (C6I20_05505).
3) N-(5-Phospho-D-ribosyl)anthranilate <=> 1-(2-Carboxyphenylamino)-1-deoxy-D-ribulose 5-phosphate (R03509, EC 5.3.1.24). Catalysed by phosphoribosyl isomerase A: C6I20_05810.
4) 1-(2-Carboxyphenylamino)-1-deoxy-D-ribulose 5-phosphate <=> Indoleglycerol phosphate. 1-(2-Carboxyphenylamino)-1-deoxy-D-ribulose 5-phosphate <=> Indoleglycerol phosphate + CO2 + H2O (R03508, EC 4.1.1.48). Catalysed by indole-3-glycerol phosphate synthase: C6I20_05865.
5) Indoleglycerol phosphate <=> L-Tryptophan. L-Serine + Indoleglycerol phosphate <=> L-Tryptophan + D-Glyceraldehyde 3-phosphate + H2O (R02722, EC 4.2.1.20). Catalysed by tryptophan synthase alpha chain: C6I20_05875; tryptophan synthase beta chain: trpB (C6I20_05870).

Phenylalanine biosynthesis, chorismate => phenylpyruvate => phenylalanine (module M00024, partly present)
1) Chorismate <=> Prephenate (R01715, EC 5.4.99.5). Catalysed by chorismate mutase: C6I20_14015.
2) Prephenate => Phenylpyruvate. Prephenate <=> Phenylpyruvate + H2O + CO2 (R01373, EC 4.2.1.51). Catalysed by prephenate dehydratase: C6I20_02090.
3) Phenylpyruvate <=> L-Phenylalanine. L-Phenylalanine + 2-Oxoglutarate <=> Phenylpyruvate + L-Glutamate (R00694, EC 2.6.1.9). Catalysed by histidinol-phosphate aminotransferase: C6I20_05795, C6I20_16355.

Tyrosine biosynthesis, chorismate => HPP => tyrosine (module M00025, partly present)
1) Chorismate <=> Prephenate. Reaction R01715 (C6I20_14015), as in step 1 of module M00024.
2) Prephenate <=> 3-(4-Hydroxyphenyl)pyruvate. Prephenate + NAD+ <=> 3-(4-Hydroxyphenyl)pyruvate + CO2 + NADH + H+ (R01728, EC 1.3.1.12). Catalysed by prephenate dehydrogenase: C6I20_08700.
3) 3-(4-Hydroxyphenyl)pyruvate <=> L-Tyrosine. L-Tyrosine + 2-Oxoglutarate <=> 3-(4-Hydroxyphenyl)pyruvate + L-Glutamate (R00734, EC 2.6.1.9). Catalysed by histidinol-phosphate aminotransferase: C6I20_05795, C6I20_16355.

Further reactions
* L-Arogenate => L-Phenylalanine. L-Arogenate <=> L-Phenylalanine + H2O + CO2 (R00691, EC 4.2.1.51). Catalysed by prephenate dehydratase: C6I20_02090.
* Indoleglycerol phosphate <=> Indole. Indoleglycerol phosphate <=> Indole + D-Glyceraldehyde 3-phosphate (R02340, EC 4.2.1.20). Catalysed by tryptophan synthase alpha chain: C6I20_05875; tryptophan synthase beta chain: trpB.
* Indole => L-Tryptophan. L-Serine + Indole <=> L-Tryptophan + H2O (R00674, EC 4.2.1.20). Catalysed by tryptophan synthase alpha chain: C6I20_05875; tryptophan synthase beta chain: trpB.
